Organism: Camelina sativa
Source: PlantRegMap
Method: promoter motif matches that lie in conserved elements or pass the FunTFBS conservation filter

Targets with a functional binding site (FunTFBS) (430):
Csa00535s140, Csa00555s050, Csa01g009290, Csa01g011260, Csa01g016600, Csa01g018250, Csa01g018760, Csa01g018770, Csa01g019680, Csa01g019690, Csa01g020740, Csa01g021190, Csa01g028090, Csa01g029600, Csa01g030480, Csa01g031980, Csa02g005330, Csa02g005340, Csa02g009740, Csa02g017710, Csa02g024930, Csa02g026560, Csa02g029640, Csa02g041670, Csa02g043420,
Csa02g049760, Csa02g055300, Csa02g058190, Csa02g058200, Csa02g059120, Csa02g065730, Csa02g065740, Csa02g066980, Csa02g067570, Csa02g069980, Csa02g073280, Csa02g073570, Csa02g073580, Csa02g073590, Csa02g073870, Csa02g075770, Csa02g076190, Csa03g004150, Csa03g006370, Csa03g010060, Csa03g011230, Csa03g011320, Csa03g013500, Csa03g017830, Csa03g018940,
Csa03g018950, Csa03g019080, Csa03g024090, Csa03g024120, Csa03g024750, Csa03g025370, Csa03g029500, Csa03g029710, Csa03g030560, Csa03g038420, Csa03g056450, Csa03g059580, Csa03g059590, Csa03g060170, Csa04g004240, Csa04g009470, Csa04g033470, Csa04g036580, Csa04g038980, Csa04g042770, Csa04g051740, Csa04g052070, Csa04g053880, Csa04g053960, Csa04g055570,
Csa04g055610, Csa04g056260, Csa04g057320, Csa04g063550, Csa05g002360, Csa05g003840, Csa05g009720, Csa05g009820, Csa05g011470, Csa05g011510, Csa05g014640, Csa05g015120, Csa05g015930, Csa05g016120, Csa05g016600, Csa05g016610, Csa05g016980, Csa05g021140, Csa05g022850, Csa05g023110, Csa05g035390, Csa05g041280, Csa05g062130, Csa05g067360, Csa05g081470,
Csa05g083360, Csa05g092710, Csa05g092940, Csa05g092950, Csa06g001870, Csa06g009650, Csa06g012620, Csa06g019730, Csa06g019770, Csa06g019780, Csa06g024950, Csa06g025400, Csa06g025890, Csa06g027470, Csa06g040200, Csa06g040210, Csa06g040800, Csa06g041140, Csa06g043940, Csa06g047070, Csa06g047770, Csa06g052150, Csa07g003100, Csa07g004040, Csa07g007460,
Csa07g007840, Csa07g008720, Csa07g023730, Csa07g030240, Csa07g033680, Csa07g039610, Csa07g046290, Csa07g046520, Csa07g051260, Csa07g051770, Csa07g053230, Csa07g053410, Csa07g053420, Csa07g053780, Csa07g056460, Csa07g056650, Csa07g059200, Csa07g061040, Csa07g061160, Csa07g062550, Csa08g001980, Csa08g011380, Csa08g011400, Csa08g017210, Csa08g017390,
Csa08g027790, Csa08g048850, Csa08g049380, Csa08g052730, Csa08g053490, Csa08g056520, Csa08g057070, Csa08g057150, Csa08g060560, Csa08g062560, Csa08g063100, Csa08g063420, Csa09g002520, Csa09g003330, Csa09g007080, Csa09g022870, Csa09g034120, Csa09g041040, Csa09g041100, Csa09g048030, Csa09g053080, Csa09g053670, Csa09g058200, Csa09g058210, Csa09g058220,
Csa09g061110, Csa09g061300, Csa09g062060, Csa09g062070, Csa09g079670, Csa09g084800, Csa09g085440, Csa09g086350, Csa09g087450, Csa09g087650, Csa09g087660, Csa09g087850, Csa09g087960, Csa09g094660, Csa10g001050, Csa10g001060, Csa10g003060, Csa10g003770, Csa10g004380, Csa10g004530, Csa10g006070, Csa10g006890, Csa10g007030, Csa10g007410, Csa10g007490,
Csa10g008790, Csa10g010190, Csa10g012670, Csa10g019500, Csa10g022130, Csa10g022140, Csa10g023100, Csa10g025150, Csa10g029650, Csa10g029660, Csa10g030520, Csa10g031730, Csa10g033320, Csa10g040250, Csa10g040810, Csa10g040820, Csa10g049490, Csa10g051760, Csa11g002750, Csa11g004220, Csa11g004230, Csa11g004900, Csa11g005080, Csa11g005700, Csa11g005940,
Csa11g006600, Csa11g006610, Csa11g007270, Csa11g007280, Csa11g009440, Csa11g009660, Csa11g011020, Csa11g012740, Csa11g015060, Csa11g021250, Csa11g022460, Csa11g026150, Csa11g028360, Csa11g030450, Csa11g033890, Csa11g033900, Csa11g034890, Csa11g061450, Csa11g070600, Csa11g071560, Csa11g071570, Csa11g071980, Csa11g074050, Csa11g082400, Csa11g082470,
Csa11g084790, Csa11g084800, Csa11g085100, Csa11g088810, Csa11g089510, Csa11g089540, Csa11g093770, Csa11g093780, Csa11g098630, Csa11g100440, Csa11g101650, Csa11g102300, Csa11g102310, Csa11g102730, Csa11g103800, Csa11g104400, Csa12g002610, Csa12g003280, Csa12g003970, Csa12g004770, Csa12g007650, Csa12g007660, Csa12g008350, Csa12g008940, Csa12g011360,
Csa12g013810, Csa12g017770, Csa12g020660, Csa12g033520, Csa12g042610, Csa12g052000, Csa12g052020, Csa12g053140, Csa12g053150, Csa12g073210, Csa12g077640, Csa12g082060, Csa13g001140, Csa13g001460, Csa13g001630, Csa13g009380, Csa13g013570, Csa13g019410, Csa13g027500, Csa13g028900, Csa13g048300, Csa13g053130, Csa13g053140, Csa13g054300, Csa13g055110,
Csa13g055230, Csa13g056930, Csa14g002030, Csa14g002480, Csa14g003210, Csa14g005000, Csa14g006150, Csa14g009060, Csa14g009190, Csa14g009300, Csa14g011090, Csa14g011580, Csa14g018280, Csa14g018440, Csa14g021740, Csa14g025500, Csa14g025510, Csa14g025800, Csa14g027110, Csa14g027850, Csa14g032790, Csa14g034550, Csa14g034900, Csa14g045570, Csa14g054450,
Csa14g055240, Csa14g055970, Csa14g061720, Csa14g063820, Csa14g063980, Csa15g003110, Csa15g003120, Csa15g003630, Csa15g009870, Csa15g011090, Csa15g011100, Csa15g012900, Csa15g016550, Csa15g017780, Csa15g020220, Csa15g023790, Csa15g031000, Csa15g052860, Csa15g076090, Csa15g079420, Csa15g085850, Csa16g003620, Csa16g004050, Csa16g006480, Csa16g007700,
Csa16g016010, Csa16g028110, Csa16g032800, Csa16g042260, Csa16g042840, Csa16g043410, Csa16g044890, Csa16g045460, Csa16g047060, Csa16g051650, Csa16g053230, Csa16g053900, Csa17g001370, Csa17g001610, Csa17g004110, Csa17g006980, Csa17g007720, Csa17g010100, Csa17g011070, Csa17g011210, Csa17g011220, Csa17g016390, Csa17g020700, Csa17g021480, Csa17g023190,
Csa17g025350, Csa17g026410, Csa17g030150, Csa17g034900, Csa17g079090, Csa17g080490, Csa17g088220, Csa17g092630, Csa17g092640, Csa17g093780, Csa17g098640, Csa17g099020, Csa18g002670, Csa18g005470, Csa18g005480, Csa18g009680, Csa18g021110, Csa18g021390, Csa18g027100, Csa18g028870, Csa18g033210, Csa18g033220, Csa18g035490, Csa18g038160, Csa18g038810,
Csa18g038820, Csa19g013140, Csa19g013970, Csa19g015400, Csa19g016810, Csa19g022830, Csa19g022840, Csa19g022970, Csa19g023930, Csa19g023940, Csa19g025230, Csa19g026930, Csa19g035560, Csa19g035570, Csa19g036390, Csa19g039250, Csa19g054600, Csa20g002170, Csa20g005100, Csa20g005120, Csa20g009740, Csa20g016140, Csa20g019010, Csa20g026740, Csa20g026750,
Csa20g037650, Csa20g070150, Csa20g077700, PSBO1, TAF14

Regulon: Csa08g031090 targets
